A KEGG organism pathway
Organism: Polistes fuscatus (common paper wasp) (Eukaryotes > Animals > Insects > Hymenoptera)
Derived from the reference map by orthology, which does not show that the pathway is active here.

## Genes
- 122514326: NPC intracellular cholesterol transporter 1 homolog 1b-like [K12385]
- 122522643: patched domain-containing protein 3-like [K12385]
- Npc1a (122524065): NPC intracellular cholesterol transporter 1 isoform X1 [K12385]
- Fas2 (122525558): fasciclin-2 [K06491]

The pathway described above: Virion - Ebolavirus, Lyssavirus and Morbillivirus - Polistes fuscatus (common paper wasp)
KEGG pathway pfuc03265
Class: Genetic Information Processing > Information processing in viruses
